Clusters of the STRING functional association network
Organism: Thermoproteus tenax Kra 1

Mixed, incl. Quinone metabolic process, and 4-hydroxyproline catabolic process: TTX_RS00010, fixC, uspA, TTX_RS00025, ubiD, ubiA, TTX_RS03350, TTX_RS03355, TTX_RS03360, TTX_RS03900, TTX_RS03905, TTX_RS03915, TTX_RS03950, TTX_RS03960, TTX_RS03965, ubiX, TTX_RS07640, TTX_RS07645, TTX_RS07650, ubiD-2, TTX_RS07660, TTX_RS07665, TTX_RS07935, TTX_RS07940, TTX_RS07945, TTX_RS07955, TTX_RS08220, TTX_RS08225, TTX_RS08290, secG, TTX_RS08300, TTX_RS08560, TTX_RS08565, TTX_RS08570, TTX_RS08580, yhhQ1, mqnD, mqnA, thiH, thiH-2
Mostly uncharacterized, incl. DHHA1 domain, and Translocation: TTX_RS00010, fixC, uspA, TTX_RS00025, TTX_RS03355, TTX_RS03360, TTX_RS03900, TTX_RS03905, TTX_RS03915, TTX_RS03950, TTX_RS03960, TTX_RS03965, TTX_RS07935, TTX_RS07940, TTX_RS07945, TTX_RS07955, TTX_RS08220, TTX_RS08225, TTX_RS08290, secG, TTX_RS08300, TTX_RS08560, TTX_RS08565, TTX_RS08570, TTX_RS08580
Mostly uncharacterized, incl. Translocation, and Spore germination: TTX_RS00010, fixC, uspA, TTX_RS00025, TTX_RS03355, TTX_RS03360, TTX_RS08220, TTX_RS08225, TTX_RS08290, secG, TTX_RS08300, TTX_RS08560, TTX_RS08565, TTX_RS08570, TTX_RS08580
Mixed, incl. Spore germination, and Inosine triphosphate pyrophosphatase-like: TTX_RS00010, fixC, uspA, TTX_RS00025, TTX_RS08220, TTX_RS08225
Mixed, incl. Translocation, and TatD related DNase: TTX_RS03355, TTX_RS03360, TTX_RS08290, secG, TTX_RS08300
Mixed, incl. DHHA1 domain, and RNA binding: TTX_RS03900, TTX_RS03905, TTX_RS03915, TTX_RS03950, TTX_RS03960, TTX_RS03965
Mixed, incl. Quinone metabolic process, and 4-hydroxyproline catabolic process: ubiD, ubiA, TTX_RS03350, ubiX, TTX_RS07640, TTX_RS07645, TTX_RS07650, ubiD-2, TTX_RS07660, TTX_RS07665, yhhQ1, mqnD, mqnA, thiH, thiH-2
Menaquinone metabolic process: yhhQ1, mqnD, mqnA, thiH, thiH-2
Mixed, incl. 4-hydroxyproline catabolic process, and Response to heat: TTX_RS07640, TTX_RS07645, TTX_RS07650, ubiD-2, TTX_RS07660, TTX_RS07665
Mixed, incl. KaiC-like domain, and Cytoskeleton: TTX_RS03375, TTX_RS03380, taw3, ubiE, TTX_RS03600, TTX_RS03605, albA, TTX_RS03615, TTX_RS03620, TTX_RS03625, TTX_RS03630, sbcC, TTX_RS03640, TTX_RS03730, TTX_RS04315, TTX_RS04320, TTX_0895, TTX_RS04330, TTX_RS04335, TTX_RS04420, TTX_RS05110, TTX_RS05115, TTX_RS05120, TTX_RS05130, TTX_RS05135, TTX_RS05145, TTX_RS05150, TTX_RS05155, TTX_RS05160, TTX_RS05165, TTX_RS05170, TTX_RS05175, TTX_RS05180, glcV, mtbA, TTX_RS05425, TTX_RS05440, TTX_RS05445, TTX_RS05450, TTX_RS05455, TTX_RS05460, TTX_RS05465, TTX_RS05470, TTX_RS05475, TTX_RS05480
Mixed, incl. KaiC-like domain, and Cytoskeleton: TTX_RS03375, TTX_RS03380, taw3, ubiE, TTX_RS03600, TTX_RS03605, albA, TTX_RS03615, TTX_RS03620, TTX_RS03625, TTX_RS03630, sbcC, TTX_RS03640, TTX_RS03730, TTX_RS04420, TTX_RS05110, TTX_RS05115, TTX_RS05120, TTX_RS05130, TTX_RS05135, TTX_RS05145, TTX_RS05150, TTX_RS05155, TTX_RS05160, TTX_RS05165, TTX_RS05170, TTX_RS05175, TTX_RS05180, glcV
Mixed, incl. KaiC-like domain, and RNA methylation: TTX_RS03375, TTX_RS03380, taw3, ubiE, TTX_RS03730, TTX_RS04420, TTX_RS05110, TTX_RS05115, TTX_RS05120, TTX_RS05130, TTX_RS05135, TTX_RS05145, TTX_RS05150, TTX_RS05155, TTX_RS05160, TTX_RS05165, TTX_RS05170, TTX_RS05175, TTX_RS05180, glcV
Mixed, incl. KaiC-like domain, and Histone modification: TTX_RS04420, TTX_RS05110, TTX_RS05115, TTX_RS05120, TTX_RS05130, TTX_RS05135, TTX_RS05145, TTX_RS05150, TTX_RS05155, TTX_RS05160, TTX_RS05165, TTX_RS05170
Ribosomal RNA large subunit methyltransferase K/L-like, FLD domain, and KaiC-like domain: TTX_RS05150, TTX_RS05155, TTX_RS05160, TTX_RS05165, TTX_RS05170
Mixed, incl. KaiC-like domain, and Organelle envelope: TTX_RS03375, TTX_RS03380, taw3, ubiE, TTX_RS03730, TTX_RS05175, TTX_RS05180, glcV
Cytoskeleton: TTX_RS03615, TTX_RS03620, TTX_RS03625, TTX_RS03630, sbcC
Mixed, incl. Type II secretion system (T2SS), protein F, and Sugar transporter, conserved site: TTX_RS04315, TTX_RS04320, TTX_0895, TTX_RS04330, TTX_RS04335, mtbA, TTX_RS05425, TTX_RS05440, TTX_RS05445, TTX_RS05450, TTX_RS05455, TTX_RS05460, TTX_RS05465, TTX_RS05470, TTX_RS05475, TTX_RS05480
Mixed, incl. Type II secretion system (T2SS), protein F, and Sugar transporter, conserved site: mtbA, TTX_RS05425, TTX_RS05440, TTX_RS05445, TTX_RS05450, TTX_RS05455, TTX_RS05460, TTX_RS05465, TTX_RS05470, TTX_RS05475, TTX_RS05480
Type II secretion system (T2SS), protein F, and Type II/IV secretion system protein: TTX_RS05450, TTX_RS05455, TTX_RS05460, TTX_RS05465, TTX_RS05470
Type II/IV secretion system protein, and Coiled coil: TTX_RS04315, TTX_RS04320, TTX_0895, TTX_RS04330, TTX_RS04335
Mixed, incl. START-like domain superfamily, and Zinc-binding dehydrogenase: TTX_RS04000, TTX_RS04010, TTX_RS04015, TTX_RS04020, adh, TTX_RS04030
Mixed, incl. Anion transmembrane transport, and B3/4 domain: eriC, TTX_RS03315, TTX_RS05040, TTX_RS05045, TTX_RS06970, TTX_RS06980, TTX_RS07865, TTX_RS07870, TTX_RS07875, TTX_RS08500, TTX_RS09965, riml
Anion transmembrane transport, and Secondary active transmembrane transporter activity: eriC, TTX_RS03315, TTX_RS05040, TTX_RS05045, TTX_RS08500
Mixed, incl. B3/4 domain, and NatA complex: TTX_RS07865, TTX_RS07870, TTX_RS07875, TTX_RS09965, riml
Mostly uncharacterized, incl. Cell cycle, and Ion homeostasis: TTX_RS01870, TTX_RS01875, TTX_RS01880, TTX_RS01885, TTX_RS10995, TTX_RS07830, rqcH, TTX_RS07850, TTX_RS08145, TTX_RS08150, udgA, TTX_RS08165, TTX_RS10605, TTX_RS08980, TTX_RS08985, TTX_RS10655, TTX_RS09915, TTX_RS10190, phoU, TTX_RS10205, TTX_RS10210
Mixed, incl. Cell cycle, and Ion homeostasis: TTX_RS08145, TTX_RS08150, udgA, TTX_RS08165, TTX_RS10605, TTX_RS08980, TTX_RS08985, TTX_RS10655, TTX_RS09915, TTX_RS10190, phoU, TTX_RS10205, TTX_RS10210
Mixed, incl. Horizontal gene transfer, and Cell cycle: TTX_RS08145, TTX_RS08150, udgA, TTX_RS08165, TTX_RS10190, phoU, TTX_RS10205, TTX_RS10210
Mixed, incl. Manganese ion transport, and Cell cycle: TTX_RS10605, TTX_RS08980, TTX_RS08985, TTX_RS10655, TTX_RS09915
Mixed, incl. ATPase, AAA-type, core, and Ribosomal large subunit binding: TTX_RS01870, TTX_RS01875, TTX_RS01880, TTX_RS01885, TTX_RS10995, TTX_RS07830, rqcH, TTX_RS07850
Mixed, incl. rRNA metabolic process, and Preribosome: rps6e, TTX_RS03450, TTX_RS03455, rrp4, rph, rrp42, TTX_RS03945, rps5p, rps4p, flpA, TTX_RS07770, ksgA, TTX_RS07810, rps11p, rcl1, TTX_RS08020, nep1, csl4, rpl7ae
Mixed, incl. Vesicle-mediated transport, and Protein catabolic process: TTX_RS02150, TTX_RS02155, TTX_RS02165, TTX_RS02610, TTX_RS07975, TTX_RS09360, TTX_RS10630
Mixed, incl. Exosome, and Box C/D RNP complex: TTX_RS03455, rrp4, rph, rrp42, rps5p, rps4p, flpA, TTX_RS07770, rps11p, rcl1, nep1, csl4, rpl7ae
Mixed, incl. Amino acid transport, and CBS domain: livF, livG, livM, livH, livK, TTX_RS01975, TTX_RS01980, TTX_RS01985, TTX_RS01990, hemD, TTX_0476, TTX_RS02350, TTX_0479, TTX_RS02355, TTX_RS02360, ilvK, livH-2, livM-2, livG-2, livF-2, TTX_RS02595, TTX_RS05350, TTX_RS05355, TTX_1138, TTX_RS05485, livK-2, livH-3, livM-3, livJ, livG-3, livF-3, TTX_RS06120, TTX_RS06130, TTX_RS06125, TTX_RS06135, glnB, amt, TTX_RS06155, TTX_RS06160, amt-2, TTX_1289
Mixed, incl. Amino acid transport, and ABC transporter, permease: livF, livG, livM, livH, livK, TTX_RS01975, TTX_RS01980, TTX_RS01985, TTX_RS01990, hemD, TTX_0476, TTX_RS02350, TTX_0479, TTX_RS02355, TTX_RS02360, ilvK, livH-2, livM-2, livG-2, livF-2, TTX_RS02595, TTX_RS05350, TTX_RS05355, livK-2, livH-3, livM-3, livJ, livG-3, livF-3
Amino acid transport, and ABC transporter, permease: livF, livG, livM, livH, livK, TTX_RS01975, TTX_RS01980, TTX_RS01985, TTX_RS01990, hemD, ilvK, livH-2, livM-2, livG-2, livF-2, TTX_RS02595, TTX_RS05350, TTX_RS05355, livK-2, livH-3, livM-3, livJ, livG-3, livF-3
Amino acid transport, and ABC transporter, permease: livF, livG, livM, livH, livK, ilvK, livH-2, livM-2, livG-2, livF-2, livK-2, livH-3, livM-3, livJ, livG-3, livF-3
Amino acid transport: ilvK, livH-2, livM-2, livG-2, livF-2, livK-2, livH-3, livM-3, livJ, livG-3, livF-3
Amino acid transport: livK-2, livH-3, livM-3, livJ, livG-3
Mixed, incl. rRNA methylation, and S4 RNA-binding domain: TTX_RS03455, rps5p, rps4p, rps11p, nep1
Amino acid transport: ilvK, livH-2, livM-2, livG-2, livF-2
